Citric Acid Cycle in Geodermatophilus pulveris DSM 46839
Subsystem of EMBL GEMs Geodermatophilus pulveris DSM 46839, a genome-scale metabolic model of Geodermatophilus pulveris DSM 46839. It holds 10 reactions and 13 genes.
The model file names no subsystems; reactions are grouped by the subsystem or pathway that their identifiers have in BiGG, VMH, KEGG or MetaCyc, so a group may be only a fragment of its pathway.

- Coenzyme A + S Succinyldihydrolipoamide -> Succinyl-CoA + Dihydrolipoamide in the cytosol. Oxoglutarate dehydrogenase (dihydrolipoamide S-succinyltransferase) (EC 2.3.1.61), encoded by WP_089305440.1 or WP_089306811.1.
- ATP + Coenzyme A + Succinate <-> ADP + Phosphate + Succinyl-CoA in the cytosol. Succinyl-CoA synthetase (ADP-forming) (EC 6.2.1.5), encoded by WP_089303785.1 and WP_089303786.1.
- Fumarate + H2O <-> L-Malate in the cytosol. Fumarase (EC 4.2.1.2), encoded by WP_089304843.1.
- L-Malate + Nicotinamide adenine dinucleotide <-> H+ + Nicotinamide adenine dinucleotide - reduced + Oxaloacetate in the cytosol. Malate dehydrogenase (EC 1.1.1.37), encoded by WP_089303792.1 or WP_089306915.1.
- Acetyl-CoA + H2O + Oxaloacetate -> Citrate + Coenzyme A + H+ in the cytosol. Citrate synthase (EC 2.3.3.3), encoded by WP_089306435.1 or WP_089307535.1.
- Citrate <-> Isocitrate in the cytosol. Aconitase (EC 4.2.1.3), encoded by WP_089304707.1.
- Isocitrate + Nicotinamide adenine dinucleotide phosphate <-> 2-Oxoglutarate + CO2 + Nicotinamide adenine dinucleotide phosphate - reduced in the cytosol. Isocitrate dehydrogenase (NADP) (EC 1.1.1.42), encoded by WP_089303793.1.
- 2-Oxoglutarate + H+ -> CO2 + Succinic semialdehyde in the cytosol. 2 oxoglutarate decarboxylase (EC 4.1.1.71), encoded by WP_089303987.1.
- L-Malate + Ubiquinone-8 -> Oxaloacetate + Ubiquinol-8 in the cytosol. Malate dehydrogenase (ubiquinone 8 as acceptor), encoded by WP_089305712.1.
- L-Malate + Menaquinone 8 -> Menaquinol 8 + Oxaloacetate in the cytosol. Malate dehydrogenase (menaquinone 8 as acceptor), encoded by WP_089305712.1.